Phytohormone action > jasmonic acid > biosynthesis > oxophytodienoate reductase (OPR3)
Setaria viridis, MapMan bin assignment (PLAZA 5.0)

Identifier: 11.7.1.6
Parent bin: Phytohormone action > jasmonic acid > biosynthesis

Genes assigned to this bin (1):
- LOC117861398 (12-oxophytodienoate reductase 7)
